CTP biosynthesis via salvage pathway in Niallia alba

Class: Pyrimidine metabolism. Proteins placed by automatic annotation (unreviewed entries).

Sub-pathway: CTP from cytidine
Step 1 of 3: uridine/cytidine kinase (EC 2.7.1.48). Genes: udk (HHU08_16380, A0A7Y0KAD8)
  uridine + ATP = UMP + ADP + H(+) [RHEA:16825]
  cytidine + ATP = CMP + ADP + H(+) [RHEA:24674]
